Organism: Amedibacterium intestinale. Proteins placed by automatic annotation (unreviewed entries).

Sub-pathway: propanoate from L-threonine
Step 1 of 4: threonine ammonia-lyase (EC 4.3.1.19). Genes: Aargi30884_10740 (A0A6N4THW5)
  L-threonine = 2-oxobutanoate + NH4(+) [RHEA:22108]

Pathway: L-threonine degradation via propanoate pathway (amino-acid degradation) in Amedibacterium intestinale.
